Organism: Thermococcus siculi. Proteins placed by automatic annotation (unreviewed entries).

Other members. Genes: A3L11_04580 (A0A2Z2MPF8)

Pathway: L-methionine biosynthesis via de novo pathway (amino-acid biosynthesis) in Thermococcus siculi.
